Beta-alanine biosynthesis in Microcaecilia unicolor

Class: Amino-acid biosynthesis. Proteins placed by automatic annotation (unreviewed entries).

Member: dihydropyrimidine dehydrogenase (NADP(+)) (EC 1.3.1.2). Genes: DPYD (A0A6P7YEB3)
  5,6-dihydrouracil + NADP(+) = uracil + NADPH + H(+) [RHEA:18093]
  5,6-dihydrothymine + NADP(+) = thymine + NADPH + H(+) [RHEA:58284]
Member: dihydropyrimidine dehydrogenase (NADP(+)) (EC 1.3.1.2). Genes: DPYD (A0A6P7Y889)
  5,6-dihydrothymine + NADP(+) = thymine + NADPH + H(+) [RHEA:58284]
  5,6-dihydrouracil + NADP(+) = uracil + NADPH + H(+) [RHEA:18093]
